Tryptophan metabolism - Vagococcus fluvialis
KEGG pathway vfv00380
Organism: Vagococcus fluvialis (Prokaryotes > Bacteria > Bacilli > Vagococcus)
The steps and any description are KEGG's general ones. This genome's genes are matched to them by orthology.
Class: Metabolism > Amino acid metabolism

Reactions:
Indole-3-acetaldehyde => Indole-3-acetate. Indole-3-acetaldehyde + NAD+ + H2O <=> Indole-3-acetate + NADH + H+ (R02678, EC 1.2.1.3). Catalysed by aldehyde dehydrogenase (NAD+): K5K99_11060, K5K99_11835.
(Indol-3-yl)acetamide => Indole-3-acetate. (Indol-3-yl)acetamide + H2O <=> Indole-3-acetate + Ammonia (R03096, EC 3.5.1.4). Catalysed by amidase: K5K99_10635.
2-Oxoadipate => Glutaryl-CoA. 2-Oxoadipate + CoA + NAD+ <=> Glutaryl-CoA + CO2 + NADH + H+ (R01933, EC 1.2.1.-). Catalysed by dihydrolipoyl dehydrogenase: lpdA (K5K99_06395), lpdA (K5K99_07380), lpdA (K5K99_09850), lpdA (K5K99_11295), lpdA (K5K99_12520).
Glutaryl-CoA => Crotonoyl-CoA. Glutaryl-CoA + Electron-transferring flavoprotein <=> Crotonoyl-CoA + Reduced electron-transferring flavoprotein + CO2 (R02488, EC 1.3.8.6). Catalysed by glutaryl-CoA dehydrogenase: K5K99_01490, K5K99_07310.
Acetoacetyl-CoA => Acetyl-CoA. 2 Acetyl-CoA <=> CoA + Acetoacetyl-CoA (R00238, EC 2.3.1.9). Catalysed by acetyl-CoA C-acetyltransferase: K5K99_00350, K5K99_01480, K5K99_01685, K5K99_07320.
5-Hydroxyindoleacetaldehyde => 5-Hydroxyindoleacetate. 5-Hydroxyindoleacetaldehyde + NAD+ + H2O <=> 5-Hydroxyindoleacetate + H+ + NADH (R04903, EC 1.2.1.3). Catalysed by aldehyde dehydrogenase (NAD+): K5K99_11060, K5K99_11835.

Compounds on the reference map, across all species:
Acetyl-CoA; L-Tryptophan; Anthranilate; 2-Oxoadipate; L-Kynurenine; Indolepyruvate; Acetoacetyl-CoA; Tryptamine; Indole; Glutaryl-CoA; 3-Hydroxyanthranilate; Indole-3-acetaldehyde; 5-Hydroxy-L-tryptophan; Serotonin; Crotonoyl-CoA; Indole-3-acetate; Indole-3-ethanol; N-Acetylserotonin; 7,8-Dihydroxykynurenate; (S)-3-Hydroxybutanoyl-CoA; 7,8-Dihydro-7,8-dihydroxykynurenate; 4-(2-Aminophenyl)-2,4-dioxobutanoate; Melatonin; 4-Hydroxy-2-quinolinecarboxylic acid; 2-Aminophenol; 2-Aminophenoxazin-3-one; N-Acetylisatin; 2-Aminomuconate; N-Acetylindoxyl; Xanthurenic acid; (Indol-3-yl)acetamide; L-Formylkynurenine; 2,3-Dihydroxyindole; Indole-3-acetaldehyde oxime; 3-Indoleacetonitrile; 3-Hydroxy-L-kynurenine; (Indol-3-yl)glycolaldehyde; gamma-Oxalocrotonate; 2-Formylaminobenzaldehyde; Quinolinate; 2-Aminomuconate semialdehyde; 2-Amino-3-carboxymuconate semialdehyde; 5-Hydroxyindoleacetaldehyde; 5-Hydroxyindoleacetate; 3-Hydroxykynurenamine; 4,8-Dihydroxyquinoline; 5-Hydroxykynurenamine; 4,6-Dihydroxyquinoline; Cinnavalininate; 5-(3'-Carboxy-3'-oxopropenyl)-4,6-dihydroxypicolinate; Formyl-N-acetyl-5-methoxykynurenamine; 6-Hydroxymelatonin; 3-Methylindolepyruvate; 4-(2-Amino-3-hydroxyphenyl)-2,4-dioxobutanoate; 5-Hydroxyindolepyruvate; Formyl-5-hydroxykynurenamine; 5-Hydroxy-N-formylkynurenine; 5-Hydroxykynurenine; 4-(2-Amino-5-hydroxyphenyl)-2,4-dioxobutanoate; Formylanthranilate; 5-(2'-Formylethyl)-4,6-dihydroxypicolinate; 5-(2'-Carboxyethyl)-4,6-dihydroxypicolinate; 5-(3'-Carboxy-3'-oxopropyl)-4,6-dihydroxypicolinate; Indoxyl; 5-Methoxytryptamine; 5-Methoxyindoleacetate; 6-Hydroxykynurenate; 8-Methoxykynurenate; 3-Methoxyanthranilate; 5-Hydroxyindoleacetylglycine; 3-Methyldioxyindole; 2-Formaminobenzoylacetate; Glucobrassicin; N-Methylserotonin; N-Methyltryptamine; Skatole; Picolinic acid; Indolylmethylthiohydroximate; Indolylmethyl-desulfoglucosinolate; S-(Indolylmethylthiohydroximoyl)-L-cysteine; N-Hydroxyl-tryptamine; (R)-(Indol-3-yl)lactate; 2-Oxoindole-3-acetate; Didemethylasterriquinone D

Related pathways:
Glycolysis / Gluconeogenesis; Benzoate degradation; Phenylalanine, tyrosine and tryptophan biosynthesis; Aminobenzoate degradation; Nicotinate and nicotinamide metabolism
